External stimuli response > temperature > heat response > monogalactosyldiacylglycerol lipase (HIL1)
Avicennia marina, MapMan bin assignment (PLAZA 5.0)

Identifier: 26.4.2.2
Parent bin: External stimuli response > temperature > heat response

Genes assigned to this bin (1):
- MSTRG.4194
